Pathway: Pyruvate metabolism - Corticium candelabrum
KEGG pathway cclm00620
Organism: Corticium candelabrum (Eukaryotes > Animals > other Metazoa > Poriferans)
Derived from the reference map by orthology, which does not show that the pathway is active here.
Only part of this genome's gene assignments is listed here.
Class: Metabolism > Carbohydrate metabolism

[Pyruvate oxidation, pyruvate => acetyl-CoA (module M00307, complete in this genome)]
1. Pyruvate + Thiamin diphosphate => 2-(alpha-Hydroxyethyl)thiamine diphosphate. Pyruvate + Thiamin diphosphate <=> 2-(alpha-Hydroxyethyl)thiamine diphosphate + CO2 (R00014, EC 1.2.4.1). Catalysed by pyruvate dehydrogenase E1 component subunit alpha: 134186290; pyruvate dehydrogenase E1 component subunit beta: 134197083.
2. 2-(alpha-Hydroxyethyl)thiamine diphosphate + Enzyme N6-(lipoyl)lysine <=> [Dihydrolipoyllysine-residue acetyltransferase] S-acetyldihydrolipoyllysine + Thiamin diphosphate (R03270, EC 1.2.4.1). Catalysed by pyruvate dehydrogenase E1 component subunit alpha: 134186290; pyruvate dehydrogenase E1 component subunit beta: 134197083.
3. [Dihydrolipoyllysine-residue acetyltransferase] S-acetyldihydrolipoyllysine <=> Acetyl-CoA + Enzyme N6-(dihydrolipoyl)lysine. Acetyl-CoA + Enzyme N6-(dihydrolipoyl)lysine <=> CoA + [Dihydrolipoyllysine-residue acetyltransferase] S-acetyldihydrolipoyllysine (R02569, EC 2.3.1.12). Catalysed by pyruvate dehydrogenase E2 component (dihydrolipoyllysine-residue acetyltransferase): 134195295.
  Alternative to steps 1-3: Pyruvate => Acetyl-CoA. Pyruvate + CoA + NAD+ <=> Acetyl-CoA + CO2 + NADH + H+ (R00209, EC 1.2.1.104). Catalysed by pyruvate dehydrogenase E1 component subunit alpha: 134186290; pyruvate dehydrogenase E1 component subunit beta: 134197083; dihydrolipoyl dehydrogenase: 134195389; pyruvate dehydrogenase E2 component (dihydrolipoyllysine-residue acetyltransferase): 134195295.
4. Enzyme N6-(dihydrolipoyl)lysine <=> Enzyme N6-(lipoyl)lysine. Enzyme N6-(dihydrolipoyl)lysine + NAD+ <=> Enzyme N6-(lipoyl)lysine + NADH + H+ (R07618, EC 1.8.1.4). Catalysed by dihydrolipoyl dehydrogenase: 134195389.

[Further reactions]
  Oxaloacetate <=> (S)-Malate. (S)-Malate + NAD+ <=> Oxaloacetate + NADH + H+ (R00342, EC 1.1.1.37). Catalysed by malate dehydrogenase: 134180569; malate dehydrogenase: 134186404.
  Phosphoenolpyruvate => Pyruvate. ATP + Pyruvate <=> ADP + Phosphoenolpyruvate (R00200, EC 2.7.1.40). Catalysed by pyruvate kinase: 134187561.
  Acetyl phosphate => Acetate. Acetyl phosphate + H2O <=> Acetate + Orthophosphate (R00317, EC 3.6.1.7). Catalysed by acylphosphatase: 134176691.
  Pyruvate => Oxaloacetate. ATP + Pyruvate + HCO3- <=> ADP + Orthophosphate + Oxaloacetate (R00344, EC 6.4.1.1). Catalysed by pyruvate carboxylase: 134192658.
  Acetyl-CoA => Malonyl-CoA. ATP + Acetyl-CoA + HCO3- <=> ADP + Orthophosphate + Malonyl-CoA (R00742, EC 6.4.1.2). Catalysed by acetyl-CoA carboxylase / biotin carboxylase 1: 134190431.
  (R)-Lactate => Pyruvate. (R)-Lactate + 2 Ferricytochrome c <=> Pyruvate + 2 Ferrocytochrome c + 2 H+ (R00197, EC 1.1.2.4). Catalysed by D-lactate dehydrogenase (cytochrome): 134178911.
  Phosphoenolpyruvate => Pyruvate. Nucleoside triphosphate + Pyruvate <=> NDP + Phosphoenolpyruvate (R02320, EC 2.7.1.40). Catalysed by pyruvate kinase: 134187561.
  Oxaloacetate <=> Phosphoenolpyruvate. GTP + Oxaloacetate <=> GDP + Phosphoenolpyruvate + CO2 (R00431, EC 4.1.1.32). Catalysed by phosphoenolpyruvate carboxykinase (GTP): 134178791.
  Oxaloacetate <=> Phosphoenolpyruvate. ITP + Oxaloacetate <=> IDP + Phosphoenolpyruvate + CO2 (R00726, EC 4.1.1.32). Catalysed by phosphoenolpyruvate carboxykinase (GTP): 134178791.
  (S)-Malate <=> Fumarate. (S)-Malate <=> Fumarate + H2O (R01082, EC 4.2.1.2). Catalysed by fumarate hydratase, class II: 134189805.
  Ethanol <=> Acetaldehyde. Ethanol + NADP+ <=> Acetaldehyde + NADPH + H+ (R00746, EC 1.1.1.2). Catalysed by alcohol dehydrogenase (NADP+): 134186660.
  Acetaldehyde <=> Acetate. Acetaldehyde + NAD+ + H2O <=> Acetate + NADH + H+ (R00710, EC 1.2.1.3). Catalysed by aldehyde dehydrogenase family 9 member A1: 134191072; aldehyde dehydrogenase family 7 member A1: 134191856.
  Ethanol <=> Acetaldehyde. Ethanol + NAD+ <=> Acetaldehyde + NADH + H+ (R00754, EC 1.1.1.1). Catalysed by S-(hydroxymethyl)glutathione dehydrogenase / alcohol dehydrogenase: 134176617.
  (R)-S-Lactoylglutathione => (R)-Lactate. (R)-S-Lactoylglutathione + H2O <=> Glutathione + (R)-Lactate (R01736, EC 3.1.2.6). Catalysed by hydroxyacylglutathione hydrolase: 134184889.
  (R)-Lactaldehyde <=> Methylglyoxal. (R)-Lactaldehyde + NAD+ <=> Methylglyoxal + NADH + H+ (R02527, EC 1.1.1.79). Catalysed by glyoxylate/hydroxypyruvate reductase: 134191717.
  (R)-S-Lactoylglutathione <=> Methylglyoxal. (R)-S-Lactoylglutathione <=> Glutathione + Methylglyoxal (R02530, EC 4.4.1.5). Catalysed by lactoylglutathione lyase: 134184487.

[Modules complete in this genome]
  Pyruvate oxidation, pyruvate => acetyl-CoA (M00307)
